23S rRNA modification in Abyssalbus ytuae MT3330

Genome GCF_022807975.1 (Bacteroidota); 5 of 12 orthologous groups present.

- RlmH, 23S rRNA pseudoU1915 N3-methylase RlmH (COG1576; EC 2.1.1.177): MQE35_RS15735 (WP_255842450.1, 157 aa)
- RlmL, 23S rRNA G2445 N2-methylase RlmL (COG0116; EC 2.1.1.173): MQE35_RS15875 (WP_255842482.1, 386 aa)
- RlmN, 23S rRNA A2503 and tRNA A37 adenine C2-methylase RlmN (COG0820; EC 2.1.1.192): MQE35_RS04315 (WP_255844828.1, 346 aa)
- RlhA, 23S rRNA C2501 and tRNA U34 5'-hydroxylation protein RlhA/YrrN/YrrO (COG0826): MQE35_RS09390 (WP_255841092.1, 413 aa)
- RluA, 23S rRNA- or tRNA-specific pseudouridine synthase RluA (COG0564; EC 5.4.99.28;EC 5.4.99.29): MQE35_RS13885 (WP_255842061.1, 343 aa), MQE35_RS16390 (WP_255842656.1, 231 aa)
Not found in this genome: RlmE (COG0293), RlmF (COG3129), RlmJ (COG2961), RlmK (COG1092), RlmM (COG2933), MrnC (COG1939), YhaM (COG3481)
